Peptidoglycan biosynthesis in Desulfurobacterium thermolithotrophum DSM 11699

Class: Cell wall biogenesis. Proteins placed by automatic annotation (unreviewed entries).

Member: D-alanine--D-alanine ligase (EC 6.3.2.4). Genes: ddl (Dester_0965, F0S432)
  2 D-alanine + ATP = D-alanyl-D-alanine + ADP + phosphate + H(+) [RHEA:11224]
Member: UDP-N-acetylmuramate dehydrogenase (EC 1.3.1.98). Genes: murB (Dester_0721, F0S3E5)
  UDP-N-acetyl-alpha-D-muramate + NADP(+) = UDP-N-acetyl-3-O-(1-carboxyvinyl)-alpha-D-glucosamine + NADPH + H(+) [RHEA:12248]
Member: glutamate racemase (EC 5.1.1.3). Genes: murI (Dester_0012, F0S0E5)
  L-glutamate = D-glutamate [RHEA:12813]
Member: UDP-N-acetylmuramoyl-L-alanine--D-glutamate ligase (EC 6.3.2.9). Genes: murD (Dester_0474, F0S2Q6)
  UDP-N-acetyl-alpha-D-muramoyl-L-alanine + D-glutamate + ATP = UDP-N-acetyl-alpha-D-muramoyl-L-alanyl-D-glutamate + ADP + phosphate + H(+) [RHEA:16429]
Member: UDP-N-acetylglucosamine 1-carboxyvinyltransferase (EC 2.5.1.7). Genes: murA (Dester_0365, F0S277)
  phosphoenolpyruvate + UDP-N-acetyl-alpha-D-glucosamine = UDP-N-acetyl-3-O-(1-carboxyvinyl)-alpha-D-glucosamine + phosphate [RHEA:18681]
Member: UDP-N-acetylmuramate--L-alanine ligase (EC 6.3.2.8). Genes: murC (Dester_0344, F0S257)
  UDP-N-acetyl-alpha-D-muramate + L-alanine + ATP = UDP-N-acetyl-alpha-D-muramoyl-L-alanine + ADP + phosphate + H(+) [RHEA:23372]
Member: UDP-N-acetylmuramoyl-L-alanyl-D-glutamate--2,6-diaminopimelate ligase (EC 6.3.2.13). Genes: murE (Dester_0967, F0S434)
  UDP-N-acetyl-alpha-D-muramoyl-L-alanyl-D-glutamate + meso-2,6-diaminopimelate + ATP = UDP-N-acetyl-alpha-D-muramoyl-L-alanyl-gamma-D-glutamyl-meso-2,6-diaminopimelate + ADP + phosphate + H(+) [RHEA:23676]
Member: UDP-N-acetylmuramoyl-tripeptide--D-alanyl-D-alanine ligase (EC 6.3.2.10). Genes: murF (Dester_0966, F0S433)
  D-alanyl-D-alanine + UDP-N-acetyl-alpha-D-muramoyl-L-alanyl-gamma-D-glutamyl-meso-2,6-diaminopimelate + ATP = UDP-N-acetyl-alpha-D-muramoyl-L-alanyl-gamma-D-glutamyl-meso-2,6-diaminopimeloyl-D-alanyl-D-alanine + ADP + phosphate + H(+) [RHEA:28374]
Member: phospho-N-acetylmuramoyl-pentapeptide-transferase (EC 2.7.8.13). Genes: mraY (Dester_0603, F0S332)
  UDP-N-acetyl-alpha-D-muramoyl-L-alanyl-gamma-D-glutamyl-meso-2,6-diaminopimeloyl-D-alanyl-D-alanine + di-trans,octa-cis-undecaprenyl phosphate = di-trans,octa-cis-undecaprenyl diphospho-N-acetyl-alpha-D-muramoyl-L-alanyl-D-glutamyl-meso-2,6-diaminopimeloyl-D-alanyl-D-alanine + UMP [RHEA:28386]
Member: undecaprenyldiphospho-muramoylpentapeptide beta-N-acetylglucosaminyltransferase (EC 2.4.1.227). Genes: murG (Dester_0476, F0S2Q8)
  di-trans,octa-cis-undecaprenyl diphospho-N-acetyl-alpha-D-muramoyl-L-alanyl-D-glutamyl-meso-2,6-diaminopimeloyl-D-alanyl-D-alanine + UDP-N-acetyl-alpha-D-glucosamine = di-trans,octa-cis-undecaprenyl diphospho-[N-acetyl-alpha-D-glucosaminyl-(1->4)]-N-acetyl-alpha-D-muramoyl-L-alanyl-D-glutamyl-meso-2,6-diaminopimeloyl-D-alanyl-D-alanine + UDP + H(+) [RHEA:31227]
Other members. Genes: murJ (Dester_1302, F0S159), Dester_0249 (F0S1Q1)
